Organism: Calamus simplicifolius
Source: MapMan bin assignment (PLAZA 5.0)

Geranylgeranyl reductase (1):
CALSI_Maker00022180

MapMan bin: Coenzyme metabolism > chlorophyll metabolism > chlorophyll biosynthesis > de novo phytyl-diphosphate biosynthesis
Identifier: 7.13.1.8
Parent bin: Coenzyme metabolism > chlorophyll metabolism > chlorophyll biosynthesis
Child terms with annotated genes: Coenzyme metabolism > chlorophyll metabolism > chlorophyll biosynthesis > de novo phytyl-diphosphate biosynthesis > geranylgeranyl reductase (CHLP) (1)
